Organism: Bacterioplanoides SCSIO 12839, genome GCF_024397975.1 (Gammaproteobacteria); 1 of 15 orthologous groups of one pathway present.

- NuoL, Membrane H+-translocase/NADH:ubiquinone oxidoreductase subunit 5 (chain L)/Multisubunit Na+/H+ antiporter, MnhA subunit (COG1009; EC 7.1.1.2): KFF03_RS01095 (WP_255858437.1, 931 aa)
Not found in this genome: NuoB (COG0377), NuoD (COG0649), NuoK (COG0713), NuoA (COG0838), NuoJ (COG0839), NuoC (COG0852), NuoH (COG1005), NuoN (COG1007), NuoM (COG1008), NuoG (COG1034), NuoI (COG1143), NuoF (COG1894), NuoE (COG1905), NDUFA12 (COG3761)

Pathway or system: NADH dehydrogenase.
